A KEGG organism pathway
Organism: Caproicibacterium amylolyticum (Prokaryotes > Bacteria > Clostridia > Caproicibacterium)
Projected from a reference pathway through KEGG orthologs, so not all of it need apply to this organism.

Reaction sequence 1:
1. Pantothenate => D-4'-Phosphopantothenate. ATP + Pantothenate <=> ADP + D-4'-Phosphopantothenate (R03018, EC 2.7.1.33). Catalysed by type III pantothenate kinase: H6X83_10745.
2. D-4'-Phosphopantothenate => (R)-4'-Phosphopantothenoyl-L-cysteine. CTP + D-4'-Phosphopantothenate + L-Cysteine <=> CMP + Diphosphate + (R)-4'-Phosphopantothenoyl-L-cysteine (R04231, EC 6.3.2.5). Catalysed by phosphopantothenoylcysteine decarboxylase / phosphopantothenate---cysteine ligase: coaBC (H6X83_10755).
3. (R)-4'-Phosphopantothenoyl-L-cysteine => Pantetheine 4'-phosphate. (R)-4'-Phosphopantothenoyl-L-cysteine <=> Pantetheine 4'-phosphate + CO2 (R03269, EC 4.1.1.36). Catalysed by phosphopantothenoylcysteine decarboxylase / phosphopantothenate---cysteine ligase: coaBC.
4. Pantetheine 4'-phosphate <=> Dephospho-CoA. ATP + Pantetheine 4'-phosphate <=> Diphosphate + Dephospho-CoA (R03035, EC 2.7.7.3). Catalysed by pantetheine-phosphate adenylyltransferase: coaD (H6X83_08250).
5. Dephospho-CoA => CoA. ATP + Dephospho-CoA <=> ADP + CoA (R00130, EC 2.7.1.24). Catalysed by dephospho-CoA kinase: H6X83_08365.

Further reactions:
  L-Valine <=> 3-Methyl-2-oxobutanoic acid. L-Valine + 2-Oxoglutarate <=> 3-Methyl-2-oxobutanoic acid + L-Glutamate (R01214, EC 2.6.1.42). Catalysed by branched-chain amino acid aminotransferase: H6X83_08870.
  Pantetheine 4'-phosphate <=> Dephospho-CoA. Dephospho-CoA + H2O <=> Pantetheine 4'-phosphate + AMP (R03036, EC 3.6.1.9). Catalysed by nucleoside triphosphate diphosphatase: H6X83_02990.
  CoA + Apo-[acyl-carrier protein] => Acyl-carrier protein + Adenosine 3',5'-bisphosphate. CoA + Apo-[acyl-carrier protein] <=> Adenosine 3',5'-bisphosphate + Acyl-carrier protein (R01625, EC 2.7.8.7). Catalysed by holo-[acyl-carrier protein] synthase: acpS (H6X83_08165).
  Pyruvate => (S)-2-Acetolactate. (S)-2-Acetolactate + CO2 <=> 2 Pyruvate (R00226, EC 2.2.1.6). Catalysed by acetolactate synthase I/II/III large subunit: ilvB (H6X83_13905), ilvB (H6X83_01115); acetolactate synthase I/III small subunit: ilvN (H6X83_13910), ilvN (H6X83_01120).
  (S)-2-Acetolactate => (R)-2,3-Dihydroxy-3-methylbutanoate. (R)-2,3-Dihydroxy-3-methylbutanoate + NADP+ <=> (S)-2-Acetolactate + NADPH + H+ (R04439, EC 1.1.1.86). Catalysed by ketol-acid reductoisomerase: ilvC (H6X83_13915).
  (R)-2,3-Dihydroxy-3-methylbutanoate => 3-Methyl-2-oxobutanoic acid. (R)-2,3-Dihydroxy-3-methylbutanoate <=> 3-Methyl-2-oxobutanoic acid + H2O (R04441, EC 4.2.1.9). Catalysed by dihydroxy-acid dehydratase: ilvD (H6X83_07150).
  Pantetheine => Pantetheine 4'-phosphate. ATP + Pantetheine <=> ADP + Pantetheine 4'-phosphate (R02971, EC 2.7.1.33). Catalysed by type III pantothenate kinase: H6X83_10745.
  N-((R)-Pantothenoyl)-L-cysteine => (R)-4'-Phosphopantothenoyl-L-cysteine. ATP + N-((R)-Pantothenoyl)-L-cysteine <=> ADP + (R)-4'-Phosphopantothenoyl-L-cysteine (R04391, EC 2.7.1.33). Catalysed by type III pantothenate kinase: H6X83_10745.

Name of this pathway: Pantothenate and CoA biosynthesis - Caproicibacterium amylolyticum
KEGG pathway caml00770
Class: Metabolism > Metabolism of cofactors and vitamins

Modules complete in this genome:
  Valine/isoleucine biosynthesis, pyruvate => valine / 2-oxobutanoate => isoleucine (M00019)
  Coenzyme A biosynthesis, pantothenate => CoA (M00120)
